One subsystem of 2666100.4 (emmamglass/Bacterial_Pathogens_GENRE_Database), a genome-scale metabolic model of Neisseria brasiliensis: 9 reactions and 11 genes.
The model file names no subsystems; reactions are grouped by the subsystem or pathway that their identifiers have in BiGG, VMH, KEGG or MetaCyc, so a group may be only a fragment of its pathway.
Identifiers like lagg:B0E33_10030 are KEGG genes, often of other species, which seem to stand in for this genome's matching genes.

1. Acylamide aminohydrolase, EC 3.5.1.4
   Benzamide + H2O => Benzoate + NH3  (cytosol)
   Genes: lagg:B0E33_10030 or vei:Veis_0353

2. Nitrile aminohydrolase, EC 3.5.5.1
   Cyanobenzene + 2 H2O <=> NH3 + Benzoate  (cytosol)
   Genes: pse:NH8B_1273

3. vanillin:NAD oxidoreductase, EC 1.2.1.67
   Vanillin + H2O + NAD <=> NADH + 2 H+ + Vanillate  (cytosol)
   Genes: phr:C6569_00880 or nbl:GJV52_02870

4. vanillate:oxygen oxidoreductase (demethylating), EC 1.14.13.82
   Vanillate + NADH + O2 + H+ => Formaldehyde + Protocatechuate + H2O + NAD  (cytosol)
   Genes: nbl:GJV52_04075 or nbl:GJV52_04080

5. 3-O-Methylgallate:oxygen 4,5-oxidoreductase (decyclizing), EC 1.13.11.8
   3-O-Methylgallate + O2 => H+ + Methanol + 2-Pyrone-4,6-dicarboxylate  (cytosol)
   Genes: nbl:GJV52_09125 or nbl:GJV52_09130

6. Gallate:Oxygen Oxidoreductase, EC 1.13.11.57
   O2 + Gallate => 2 H+ + 4-Oxalomesaconate  (cytosol)
   Genes: nbl:GJV52_09125 or nbl:GJV52_09130

7. 4-Hydroxybenzoate Carboxy-Lyase (Phenol-Forming), EC 4.1.1.61
   4-Hydroxybenzoate + H+ => Phenol + CO2  (cytosol)
   Genes: nbl:GJV52_04440

8. nitrosobenzene:NADP+ oxidoreductase, EC 1.7.1.-
   Nitrobenzol + NADPH + H+ <=> Nitrosobenzene + H2O + NADP  (cytosol)
   Genes: ag:AAK26512

9. hydroxylaminobenzene:NADP+ oxidoreductase, EC 1.7.1.-
   NADPH + H+ + Nitrosobenzene <=> N-Hydroxyarylamine + NADP  (cytosol)
   Genes: ag:AAK26512

Genes: lagg:B0E33_10030, vei:Veis_0353, nbl:GJV52_04075, nbl:GJV52_04080, phr:C6569_00880, nbl:GJV52_02870, pse:NH8B_1273, nbl:GJV52_09125, nbl:GJV52_09130, nbl:GJV52_04440, ag:AAK26512

Subsystem: Aminobenzoate degradation